MapMan bin: Protein biosynthesis > translation initiation > Pre-Initiation Complex (PIC) module > eIF3 mRNA-to-PIC binding complex > component eIF3g
Species: Solanum lycopersicum
Database: MapMan bin assignment (PLAZA 5.0)
Identifier: 17.4.1.3.7
Parent bin: Protein biosynthesis > translation initiation > Pre-Initiation Complex (PIC) module > eIF3 mRNA-to-PIC binding complex

Genes assigned to this bin (4):
LOC101267876, LOC104648988, LOC101263343, Solyc08g074840.1
